Organism: Rattus norvegicus (translated from human by orthology)

Regulation collected from pathway and interaction resources:
1. Signalling regulators without a cited paper, each activates [this gene product]: A0A0G2JTH3, A0A8I6GFV1, A6KQJ8, Casp2, Casp3, Casp6, Casp7, Casp8 [Wang]
2. A0A0G2JSI8 regulates transcription of [this gene product] [HTRIdb; PMID 20610535]
3. E2f4 regulates transcription of [this gene product] [HOCOMOCO, HTRIdb, PAZAR, DoRothEA confidence C; PMID 17531812]
4. Trim28 (Transcription intermediary factor 1-beta) regulates transcription of [this gene product] [PAZAR; PMID 17542650]
5. Binding partners, no direction known: A0A0G2JUH9 [HPRD, SPIKE; PMID 16189514]; [this gene product] [HINT, HPRD; PMID 24688880, 11694331]; Qki [HPRD, Lit-BM-17, SPIKE; PMID 16713569, 22365833]; Rbm10 [HINT, HPRD, SPIKE; PMID 26871637, 34133714, 16189514, 16713569]; Snrpa [HINT, HuRI; PMID 34133714]

Target: Ptbp2
Identifier: Q66H20
Protein name: Polypyrimidine tract-binding protein 2